Valine, leucine and isoleucine degradation - Sodalis praecaptivus
KEGG pathway sod00280
Organism: Sodalis praecaptivus (Prokaryotes > Bacteria > Enterobacteria > Sodalis)
The steps and any description are KEGG's general ones. This genome's genes are matched to them by orthology.
Class: Metabolism > Amino acid metabolism

[Reactions]
* L-Leucine <=> 4-Methyl-2-oxopentanoate. L-Leucine + 2-Oxoglutarate <=> 4-Methyl-2-oxopentanoate + L-Glutamate (R01090, EC 2.6.1.42). Catalysed by branched-chain amino acid aminotransferase: ilvE (Sant_0279).
* Enzyme N6-(dihydrolipoyl)lysine => Enzyme N6-(lipoyl)lysine. Enzyme N6-(dihydrolipoyl)lysine + NAD+ <=> Enzyme N6-(lipoyl)lysine + NADH + H+ (R07618, EC 1.8.1.4). Catalysed by dihydrolipoyl dehydrogenase: lpdA (Sant_3326).
* (S)-3-Hydroxyisobutyrate <=> (S)-Methylmalonate semialdehyde. (S)-3-Hydroxyisobutyrate + NAD+ <=> (S)-Methylmalonate semialdehyde + NADH + H+ (R05066, EC 1.1.1.31). Catalysed by 3-hydroxyisobutyrate dehydrogenase: Sant_1141, Sant_P0353.
* (S)-Methylmalonate semialdehyde => Methylmalonate. (S)-Methylmalonate semialdehyde + NAD+ + H2O <=> Methylmalonate + NADH + H+ (R03869, EC 1.2.1.3). Catalysed by aldehyde dehydrogenase (NAD+): Sant_0684, Sant_P0356.
* L-Valine <=> 3-Methyl-2-oxobutanoic acid. L-Valine + 2-Oxoglutarate <=> 3-Methyl-2-oxobutanoic acid + L-Glutamate (R01214, EC 2.6.1.42). Catalysed by branched-chain amino acid aminotransferase: ilvE.
* L-Isoleucine <=> (S)-3-Methyl-2-oxopentanoic acid. L-Isoleucine + 2-Oxoglutarate <=> (S)-3-Methyl-2-oxopentanoic acid + L-Glutamate (R02199, EC 2.6.1.42). Catalysed by branched-chain amino acid aminotransferase: ilvE.
